L-arginine biosynthesis in Agathobacter ruminis

Class: Amino-acid biosynthesis. Proteins placed by automatic annotation (unreviewed entries).

Sub-pathway: N(2)-acetyl-L-ornithine from L-glutamate
Step 1 of 4: amino-acid N-acetyltransferase (EC 2.3.1.1); glutamate N-acetyltransferase (EC 2.3.1.35). Genes: argJ (CSX02_10240, A0A2G3E189)
  L-glutamate + acetyl-CoA = N-acetyl-L-glutamate + CoA + H(+) [RHEA:24292]
  N(2)-acetyl-L-ornithine + L-glutamate = N-acetyl-L-glutamate + L-ornithine [RHEA:15349]
Step 2 of 4: acetylglutamate kinase (EC 2.7.2.8). Genes: argB (CSX02_01330, A0A2G3E697)
  N-acetyl-L-glutamate + ATP = N-acetyl-L-glutamyl 5-phosphate + ADP [RHEA:14629]
Step 3 of 4: N-acetyl-gamma-glutamyl-phosphate reductase (EC 1.2.1.38). Genes: argC (CSX02_01340, A0A2G3E6E7)
  N-acetyl-L-glutamate 5-semialdehyde + phosphate + NADP(+) = N-acetyl-L-glutamyl 5-phosphate + NADPH + H(+) [RHEA:21588]
Step 4 of 4: acetylornithine transaminase (EC 2.6.1.11). Genes: argD (CSX02_01325, A0A2G3E6I6)
  N(2)-acetyl-L-ornithine + 2-oxoglutarate = N-acetyl-L-glutamate 5-semialdehyde + L-glutamate [RHEA:18049]

Sub-pathway: carbamoyl phosphate from bicarbonate
Step 1 of 1: carbamoyl-phosphate synthase (glutamine-hydrolyzing) (EC 6.3.5.5). Genes: carA (CSX02_12795, A0A2G3DZM6)
  hydrogencarbonate + L-glutamine + 2 ATP + H2O = carbamoyl phosphate + L-glutamate + 2 ADP + phosphate + 2 H(+) [RHEA:18633]
  L-glutamine + H2O = L-glutamate + NH4(+) [RHEA:15889]
Step 1 of 1: carbamoyl-phosphate synthase (glutamine-hydrolyzing) (EC 6.3.5.5); carbamoyl-phosphate synthase (ammonia) (EC 6.3.4.16). Genes: carB (CSX02_12800, A0A2G3DZY7)
  hydrogencarbonate + L-glutamine + 2 ATP + H2O = carbamoyl phosphate + L-glutamate + 2 ADP + phosphate + 2 H(+) [RHEA:18633]
  hydrogencarbonate + NH4(+) + 2 ATP = carbamoyl phosphate + 2 ADP + phosphate + 2 H(+) [RHEA:18029]

Sub-pathway: L-arginine from L-ornithine and carbamoyl phosphate
Step 2 of 3: argininosuccinate synthase (EC 6.3.4.5). Genes: argG (CSX02_01345, A0A2G3E6Q0)
  L-citrulline + L-aspartate + ATP = 2-(N(omega)-L-arginino)succinate + AMP + diphosphate + H(+) [RHEA:10932]
Step 3 of 3: argininosuccinate lyase (EC 4.3.2.1). Genes: argH (CSX02_06175, A0A2G3E3Y6)
  2-(N(omega)-L-arginino)succinate = fumarate + L-arginine [RHEA:24020]

Not placed at a step:
Other members. Genes: argR (CSX02_06115, A0A2G3E3B8)
